UMP biosynthesis via de novo pathway in Nitrobacter winogradskyi Nb-255

Class: Pyrimidine metabolism. Proteins placed by automatic annotation (unreviewed entries).

Sub-pathway: (S)-dihydroorotate from bicarbonate
Step 1 of 3: carbamoyl-phosphate synthase (glutamine-hydrolyzing) (EC 6.3.5.5); glutaminase (EC 3.5.1.2). Genes: carA (Nwi_2446, Q3SPU2)
  hydrogencarbonate + L-glutamine + 2 ATP + H2O = carbamoyl phosphate + L-glutamate + 2 ADP + phosphate + 2 H(+) [RHEA:18633]
  L-glutamine + H2O = L-glutamate + NH4(+) [RHEA:15889]
Step 1 of 3: carbamoyl-phosphate synthase (glutamine-hydrolyzing) (EC 6.3.5.5); carbamoyl-phosphate synthase (ammonia) (EC 6.3.4.16). Genes: carB (Nwi_2449, Q3SPT9)
  hydrogencarbonate + L-glutamine + 2 ATP + H2O = carbamoyl phosphate + L-glutamate + 2 ADP + phosphate + 2 H(+) [RHEA:18633]
  hydrogencarbonate + NH4(+) + 2 ATP = carbamoyl phosphate + 2 ADP + phosphate + 2 H(+) [RHEA:18029]

Sub-pathway: orotate from (S)-dihydroorotate (quinone route)
Step 1 of 1: dihydroorotate dehydrogenase (quinone) (EC 1.3.5.2). Genes: pyrD (Nwi_0464, Q3SVG0)
  (S)-dihydroorotate + a quinone = orotate + a quinol [RHEA:30187]

Sub-pathway: UMP from orotate
Step 1 of 2: orotate phosphoribosyltransferase (EC 2.4.2.10). Genes: pyrE (Nwi_0153, Q3SWC0)
  orotidine 5'-phosphate + diphosphate = orotate + 5-phospho-alpha-D-ribose 1-diphosphate [RHEA:10380]
